A KEGG organism pathway
Organism: Mycolicibacterium gilvum PYR-GCK (Prokaryotes > Bacteria > Actinomycetota > Mycolicibacterium)
Genes are placed on KEGG's reference pathway by orthology. The organism may not use every step.

[Genes]
- Mflv_3602: anthranilate synthase, component I [K01657; EC 4.1.3.27]
- Mflv_2971: 3-deoxy-D-arabinoheptulosonate-7-phosphate synthase [K01626; EC 2.5.1.54]
- Mflv_4919: 3-deoxy-D-arabinoheptulosonate-7-phosphate synthase [K01626; EC 2.5.1.54]
- Mflv_4935: glutamate decarboxylase [K01580; EC 4.1.1.15]
- Mflv_4126: amino acid/polyamine/organocation transporter, APC superfamily [K20265]
- Mflv_1080: extracellular solute-binding protein, family 1 [K02055]
- Mflv_1082: binding-protein-dependent transport systems inner membrane component [K02053]
- Mflv_1081: binding-protein-dependent transport systems inner membrane component [K02054]
- Mflv_1083: ABC transporter related protein [K02052]
- Mflv_3574: amino acid/amide ABC transporter substrate-binding protein, HAAT family [K01999]
- Mflv_4154: amino acid/amide ABC transporter substrate-binding protein, HAAT family [K01999]
- Mflv_3573: amino acid/amide ABC transporter membrane protein 1, HAAT family [K01997]
- Mflv_3572: amino acid/amide ABC transporter membrane protein 2, HAAT family [K01998]
- Mflv_3571: amino acid/amide ABC transporter ATP-binding protein 1, HAAT family [K01995]
- Mflv_3570: amino acid/amide ABC transporter ATP-binding protein 2, HAAT family [K01996]
- Mflv_0027: AMP-dependent synthetase and ligase [K01897; EC 6.2.1.3]
- Mflv_1694: AMP-dependent synthetase and ligase [K01897; EC 6.2.1.3]
- Mflv_2392: AMP-dependent synthetase and ligase [K01897; EC 6.2.1.3]
- Mflv_2962: AMP-dependent synthetase and ligase [K01897; EC 6.2.1.3]
- Mflv_1371: transcriptional regulator, Crp/Fnr family [K10914]
- Mflv_4388: transcriptional regulator, Crp/Fnr family [K10914]
- Mflv_3727: riboflavin biosynthesis protein RibD [K11752; EC 3.5.4.26, 1.1.1.193]
- Mflv_0119: extracellular solute-binding protein, family 5 [K02035]
- Mflv_2761: extracellular solute-binding protein, family 5 [K02035]
- Mflv_3814: extracellular solute-binding protein, family 5 [K02035]
- Mflv_0118: binding-protein-dependent transport systems inner membrane component [K02033]
- Mflv_2760: binding-protein-dependent transport systems inner membrane component [K02033]
- Mflv_0117: binding-protein-dependent transport systems inner membrane component [K02034]
- Mflv_2759: binding-protein-dependent transport systems inner membrane component [K02034]
- Mflv_0116: ABC transporter related protein [K02031]
- Mflv_2758: AAA ATPase [K02031, K02032]
- Mflv_0831: 60 kDa inner membrane insertion protein [K03217]
- Mflv_5118: protein translocase subunit secE/sec61 gamma [K03073]
- Mflv_3707: preprotein translocase, SecG subunit [K03075]
- Mflv_5022: protein translocase subunit secY/sec61 alpha [K03076]
- Mflv_3817: protein translocase subunit yajC [K03210]
- Mflv_3408: protein translocase subunit secA [K03070; EC 7.4.2.8]
- Mflv_4705: protein translocase subunit secA [K03070; EC 7.4.2.8]
- Mflv_4186: signal recognition particle-docking protein FtsY [K03110]
- Mflv_4182: signal recognition particle subunit FFH/SRP54 (srp54) [K03106; EC 3.6.5.4]

The pathway described above: Quorum sensing - Mycolicibacterium gilvum PYR-GCK
KEGG pathway mgi02024
Class: Cellular Processes > Cellular community - prokaryotes
